One subsystem of 238.47 (emmamglass/ProbioticsAndWomensHealth), a genome-scale metabolic model of Elizabethkingia meningoseptica: 78 reactions and 83 genes.
The model file names no subsystems; reactions are grouped by the subsystem or pathway that their identifiers have in BiGG, VMH, KEGG or MetaCyc, so a group may be only a fragment of its pathway.
Gene identifiers with a prefix, such as emg:BBD33_07545, appear to be sequence matches in KEGG and can belong to other species.

- 5'-Phosphoribosyl-4-carboxy-5-aminoimidazole -> 5-phosphoribosyl-5-carboxyaminoimidazole + H+ in the cytosol. 5-carboxyamino-1-(5-phospho-D-ribosyl)imidazole carboxymutase (EC 5.4.99.18), encoded by emg:BBD33_07545.
- IDP + ATP <-> ITP + ADP in the cytosol. ATP:IDP phosphotransferase (EC 2.7.4.6), encoded by emg:BBD33_11635.
- H2O + ITP -> PPi + 2 H+ + IMP in the cytosol. Inosine 5'-triphosphate pyrophosphohydrolase (EC 3.6.1.-, 3.6.1.19, 3.6.1.8), encoded by emg:BBD33_11900 or emg:BBD33_00010 or pbq:C3V37_07720.
- H2O + NAD + IMP <-> NADH + H+ + XMP in the cytosol. IMP dehydrogenase (EC 1.1.1.205), encoded by emg:BBD33_02075.
- ATP + NH3 + XMP -> PPi + AMP + 3 H+ + GMP in the cytosol. Gmp Synthetase (EC 6.3.4.1, 6.3.5.2), encoded by emg:BBD33_12820.
- GMP + ATP + H+ <-> ADP + GDP in the cytosol. Guanylate Kinase (EC 2.7.4.8), encoded by emg:BBD33_01430.
- H2O + GMP <-> Phosphate + Guanosine in the cytosol. 5'-AMP nucleotidase (EC 3.1.3.5), encoded by emg:BBD33_03365 or eao:BD94_0692.
- H2O + cGMP <-> H+ + GMP in the cytosol. Guanosine 3',5'-Cyclic Phosphate 5'-Nucleotidohydrolase, Nucleus (EC 3.1.4.17, 3.1.4.35), encoded by cpi:Cpin_4352.
- H2O + ATP + L-Glutamine + XMP -> PPi + AMP + L-Glutamate + 3 H+ + GMP in the cytosol. GMP synthase (EC 6.3.5.2), encoded by emg:BBD33_12820.
- H2O + XMP -> Phosphate + Xanthosine in the cytosol. Xanthosine 5'-Phosphate Phosphohydrolase (EC 3.1.3.5), encoded by emg:BBD33_03365 or eao:BD94_0692.
- H2O + IMP <-> Phosphate + Inosine in the cytosol. 5'-AMP nucleotidase (EC 3.1.3.5, 3.1.3.99), encoded by emg:BBD33_03365 or eao:BD94_0692.
- GTP + L-Aspartate + IMP -> Adenylosuccinate + Phosphate + GDP + 2 H+ in the cytosol. ADENYLOSUCCINATE-SYNTHASE-RXN (EC 6.3.4.4), encoded by emg:BBD33_14005.
- Adenylosuccinate <-> AMP + Fumarate in the cytosol. 6-N-(1,2-dicarboxyethyl)AMP AMP-lyase (EC 4.3.2.2), encoded by emg:BBD33_12925.
- SAICAR <-> Fumarate + AICAR in the cytosol. 6-N-(1,2-Dicarboxyethyl)Amp Amp-Lyase (EC 4.3.2.2), encoded by emg:BBD33_12925.
- 10-Formyltetrahydrofolate + AICAR <-> FAICAR + Tetrahydrofolate in the cytosol. 10-Formyltetrahydrofolate:5'-phosphoribosyl-5-amino-4- (EC 2.1.2.3), encoded by emg:BBD33_12830.
- 10-Formyltetrahydrofolate + GAR <-> H+ + Tetrahydrofolate + N-Formyl-GAR in the cytosol. Phosphoribosylglycinamide Formyltransferase (EC 2.1.2.2), encoded by emg:BBD33_12835.
- N-Formyl-GAR + H2O + ATP + L-Glutamine -> ADP + Phosphate + L-Glutamate + H+ + 5'-Phosphoribosylformylglycinamidine in the cytosol. Phosphoribosylformylglycinamidine Synthase (EC 6.3.5.3), encoded by emg:BBD33_12920.
- 5'-Phosphoribosylformylglycinamidine + ATP <-> AIR + ADP + Phosphate + H+ in the cytosol. Phosphoribosylformylglycinamidine Cyclo-Ligase (EC 6.3.3.1), encoded by emg:BBD33_12840.
- ATP + H2CO3 + AIR -> 5-phosphoribosyl-5-carboxyaminoimidazole + ADP + Phosphate + 2 H+ in the cytosol. 5-Amino-1-(5-Phospho-D-Ribosyl)Imidazole:Carbon-Dioxide Ligase (Adp-Forming) (EC 6.3.4.18), encoded by emg:BBD33_07530.
- FAICAR -> IMP + H2O in the cytosol. IMP 1,2-hydrolase (decyclizing) (EC 2.1.2.3, 3.5.4.10), encoded by emg:BBD33_12830.
- ->. ATP:ADP phosphatransferase, encoded by emg:BBD33_11635. Closed in the default model.
- ATP + GDP <-> GTP + ADP in the cytosol. Gdp Phosphotransferase (EC 2.7.4.6), encoded by emg:BBD33_11635.
- dIDP + ATP <-> dITP + ADP in the cytosol. Atp:Didp Phosphotransferase (EC 2.7.4.6), encoded by emg:BBD33_11635.
- H2O + dITP -> dIMP + PPi + 2 H+ in the cytosol. 2'-Deoxyinosine-5'-triphosphate pyrophosphohydrolase (EC 3.6.1.-, 3.6.1.19), encoded by emg:BBD33_11900 or emg:BBD33_00010 or pbq:C3V37_07720.
- ATP -> PPi + H+ + cAMP in the cytosol. Adenylate Cyclase, Nucleus (EC 4.6.1.1), encoded by lvn:BWR22_08240 or seon:BWZ22_11605 or asx:CDL62_12635 or len:LEP3755_10520 or mmic:RN08_1798 or laj:A0128_16935 or lfs:HFV01_24045 or cyc:PCC7424_5004 or fse:DI487_15820 or cmr:Cycma_3864 or mtun:MTUNDRAET4_3141 or ter:Tery_3412 or dori:FH5T_13955 or arp:NIES39_E02730 or dfe:Dfer_0962 or oxy:HCG48_24790 or hlm:DV707_14965 or pser:ABRG53_f005 or mic:Mic7113_5472 or camu:CA2015_3809.
- cAMP + H2O -> AMP + H+ in the cytosol. Adenosine 3',5'-Phosphate 5'-Nucleotidohydrolase, Nucleus (EC 3.1.4.17, 3.1.4.53), encoded by emg:BBD33_05655 or lcp:LC55x_3264 or nic:DSQ20_08145 or nbv:T478_0418 or cpi:Cpin_4352.
- GTP -> cGMP + PPi + H+ in the cytosol. Guanylate Cyclase, Nucleus (EC 4.6.1.1, 4.6.1.2), encoded by lvn:BWR22_08240 or seon:BWZ22_11605 or asx:CDL62_12635 or len:LEP3755_10520 or mmic:RN08_1798 or laj:A0128_16935 or lfs:HFV01_24045 or cyc:PCC7424_5004 or fse:DI487_15820 or cmr:Cycma_3864 or mtun:MTUNDRAET4_3141 or ter:Tery_3412 or dori:FH5T_13955 or arp:NIES39_E02730 or dfe:Dfer_0962 or oxy:HCG48_24790 or hlm:DV707_14965 or pser:ABRG53_f005 or mic:Mic7113_5472 or camu:CA2015_3809.
- Guanine + deoxyribose-1-phosphate -> Phosphate + Deoxyguanosine in the cytosol. Deoxyguanosine:orthophosphate ribosyltransferase (EC 2.4.2.1, 2.4.2.4), encoded by emg:BBD33_00525.
- H2O + dGTP <-> Deoxyguanosine + H+ + Triphosphate in the cytosol. dGTP triphosphohydrolase (EC 3.1.5.1), encoded by emg:BBD33_10050 or roh:FIU89_10615.
- GDP + trdrd <-> H2O + dGDP + trdox in the cytosol. 2'-Deoxyguanosine 5'-diphosphate:oxidized-thioredoxin (EC 1.17.4.1), encoded by emg:BBD33_06640 or emg:BBD33_06650.
- dGDP + ATP <-> dGTP + ADP in the cytosol. Dgdp Phosphotransferase (EC 2.7.4.6), encoded by emg:BBD33_11635.
- H2O + dGTP -> PPi + 2 H+ + dGMP in the cytosol. 2'-Deoxyguanosine 5'-triphosphate diphosphohydrolase (EC 3.6.1.-, 3.6.1.19), encoded by emg:BBD33_11900 or emg:BBD33_00010 or pbq:C3V37_07720.
- dGMP + ATP + H+ <-> ADP + dGDP in the cytosol. Dgmp Phosphotransferase (EC 2.7.4.12, 2.7.4.8), encoded by emg:BBD33_01430.
- Phosphoenolpyruvate + H+ + dGDP <-> Pyruvate + dGTP in the cytosol. dATP:pyruvate O2-phosphotransferase (EC 2.7.1.40), encoded by mlp:MLM_2537 or emg:BBD33_01680.
- Phosphoenolpyruvate + GDP + H+ <-> Pyruvate + GTP in the cytosol. GTP:pyruvate 2-O-phosphotransferase (EC 2.7.1.40), encoded by mlp:MLM_2537 or emg:BBD33_01680.
- Phosphoenolpyruvate + H+ + dADP <-> Pyruvate + dATP in the cytosol. dATP:pyruvate 2-O-phosphotransferase (EC 2.7.1.40), encoded by mlp:MLM_2537 or emg:BBD33_01680.
- dADP + ATP <-> dATP + ADP in the cytosol. Dadp Phosphotransferase (EC 2.7.4.6), encoded by emg:BBD33_11635.
- H2O + dGMP -> Phosphate + Deoxyguanosine in the cytosol. 2'-Deoxyguanosine 5'-monophosphate phosphohydrolase (EC 3.1.3.5), encoded by emg:BBD33_03365 or eao:BD94_0692.
- ADP + trdrd <-> H2O + dADP + trdox in the cytosol. 2'-Deoxyadenosine 5'-diphosphate:oxidized-thioredoxin (EC 1.17.4.1), encoded by emg:BBD33_06640 or emg:BBD33_06650.
- dAMP + ATP + H+ <-> ADP + dADP in the cytosol. Atp:Damp Phosphotransferase (EC 2.7.4.11, 2.7.4.3), encoded by emg:BBD33_14055.
- Urate + NADH + O2 + H+ -> 5-Hydroxyisourate + H2O + NAD in the cytosol. Urate,Nadh:Oxygen Oxidoreductase (5-Hydroxyisourate Forming) (EC 1.14.13.113), encoded by kur:ASO14_2781.
- H2O + 5-Hydroxyisourate <-> 5-Hydroxy-2-oxo-4-ureido-2,5-dihydro-1H-imidazole-5-carboxylate + H+ in the cytosol. Hydroxyisourate Hydrolase (EC 3.5.2.17), encoded by emg:BBD33_13560.
- PPi + APS -> Sulfate + ATP in the cytosol. Sulfate Adenylyltransferase (EC 2.7.7.4), encoded by dex:HWD60_19045 or emg:BBD33_07050 or bsym:CIT39_26695 or rpe:RPE_1761 or fer:FNB15_04195 or rhz:RHPLAN_51790 or emg:BBD33_07055 or taz:TREAZ_1731.
- ATP + APS <-> ADP + 3-phosphoadenylylsulfate + H+ in the cytosol. Adenylylsulfate Kinase (EC 2.7.1.25), encoded by dex:HWD60_19045 or bsym:CIT39_26695 or rpe:RPE_1761 or fer:FNB15_04195 or rhz:RHPLAN_51790 or taz:TREAZ_1731.
- XTP + H2O -> XMP + PPi + 2 H+ in the cytosol. XTP pyrophosphohydrolase (EC 3.6.1.-, 3.6.1.19, 3.6.1.66), encoded by emg:BBD33_11900 or emg:BBD33_00010 or pbq:C3V37_07720.
- H2O + GTP -> PPi + 2 H+ + GMP in the cytosol. GTP diphosphohydrolase (diphosphate-forming) (EC 3.6.1.19, 3.6.1.8), encoded by emg:BBD33_11900 or emg:BBD33_00010 or pbq:C3V37_07720.
- ADPribose + H2O -> AMP + 2 H+ + ribose-5-phosphate in the cytosol. Adp-Ribose Pyrophosphatase (EC 3.6.1.-, 3.6.1.13, 3.6.1.21), encoded by ret:RHE_CH01485.
- ATP + GTP <-> AMP + 2 H+ + Guanosine 5'-triphosphate,3'-diphosphate in the cytosol. Gtp Diphosphokinase (EC 2.7.6.5), encoded by emg:BBD33_10565 or awu:BEN71_09365.
- Guanosine 5'-triphosphate,3'-diphosphate + H2O -> Guanosine 3',5'-bis(diphosphate) + Phosphate + H+ in the cytosol. Guanosine-5'-Triphosphate,3'-Diphosphate Pyrophosphatase (EC 3.6.1.11, 3.6.1.40), encoded by top:TOPB45_0837 or emg:BBD33_00135.
- H2O + Guanosine 3',5'-bis(diphosphate) -> PPi + GDP in the cytosol. Guanosine-3',5'-bis(diphosphate) 3'-pyrophosphohydrolase (EC 3.1.7.2), encoded by emg:BBD33_10565 or awu:BEN71_09365.
- ATP + L-Aspartate + 5'-Phosphoribosyl-4-carboxy-5-aminoimidazole -> SAICAR + ADP + Phosphate + 2 H+ in the cytosol. Phosphoribosylaminoimidazole-Succinocarboxamide Synthetase (EC 6.3.2.6), encoded by emg:BBD33_12910.
- H2O + AMP <-> alpha-D-Ribose 5-phosphate + Adenine in the cytosol. Amp Phosphoribohydrolase (EC 3.2.2.4), encoded by coz:A3Q34_15925.
- Adenosine + Phosphate <-> Adenine + Ribose 1-phosphate in the cytosol. Purine Nucleoside Phosphorylase (EC 2.4.2.1), encoded by emg:BBD33_00525.
- Adenine + deoxyribose-1-phosphate -> Deoxyadenosine + Phosphate in the cytosol. Deoxyadenosine:orthophosphate ribosyltransferase (EC 2.4.2.1), encoded by emg:BBD33_00525.
- ATP + Deoxyadenosine <-> ADP + H+ + dAMP in the cytosol. ATP:deoxyadenosine 5'-phosphotransferase (EC 2.7.1.76), encoded by emg:BBD33_09605.
- H2O + dAMP -> Phosphate + Deoxyadenosine in the cytosol. 2'-Deoxyadenosine 5'-monophosphate phosphohydrolase (EC 3.1.3.5), encoded by emg:BBD33_03365 or eao:BD94_0692.
- PRPP + Adenine -> PPi + AMP + H+ in the cytosol. ADENPRIBOSYLTRAN-RXN (EC 2.4.2.7, 2.4.2.8), encoded by emg:BBD33_02590 or emg:BBD33_14060.
- H2O + H+ + Adenine <-> NH3 + HYXN in the cytosol. Adenine aminohydrolase (EC 3.5.4.2), encoded by acin:CBP34_04590.
- HYXN + Ribose 1-phosphate -> Inosine + Phosphate in the cytosol. Inosine:Phosphate Alpha-D-Ribosyltransferase (EC 2.4.2.1, 2.4.2.15), encoded by emg:BBD33_00525.
- HYXN + deoxyribose-1-phosphate -> Deoxyinosine + Phosphate in the cytosol. Deoxyinosine:orthophosphate ribosyltransferase (EC 2.4.2.1, 2.4.2.4), encoded by emg:BBD33_00525.
- PRPP + HYXN -> PPi + H+ + IMP in the cytosol. Hypoxanthine Phosphoribosyltransferase (EC 2.4.2.8), encoded by emg:BBD33_14060.
- XAN + Ribose 1-phosphate -> Xanthosine + Phosphate in the cytosol. Xanthosine:Orthophosphate Ribosyltransferase (EC 2.4.2.-, 2.4.2.1), encoded by emg:BBD33_00525.
- Guanine + Ribose 1-phosphate -> Guanosine + Phosphate in the cytosol. Purine Nucleoside Phosphorylase (EC 2.4.2.1, 2.4.2.15), encoded by emg:BBD33_00525.
- PRPP + Guanine -> PPi + H+ + GMP in the cytosol. Diphosphate 5-Phospho-Alpha-D-Ribosyltransferase (EC 2.4.2.22, 2.4.2.7, 2.4.2.8), encoded by emg:BBD33_02590 or emg:BBD33_14060.
- 5-Amino-4-imidazolecarboxyamide + PRPP -> AICAR + PPi + H+ in the cytosol. 1-(5'-Phosphoribosyl)-5-Amino-4-Imidazolecarboxamide:Pyrophosphate Phosphoribosyltransferase (EC 2.4.2.7), encoded by emg:BBD33_02590.
- Ureidoglycolate <-> Glyoxalate + Urea in the cytosol. Ureidoglycolase (EC 4.3.2.3), encoded by mmed:Mame_04742.
- ATP + AMP + H+ <-> 2 ADP in the cytosol. Adenylokinase (EC 2.7.4.3), encoded by emg:BBD33_14055.
- ATP + APS -> Sulfate + H+ + AppppA in the cytosol. APS:ATP adenylyltransferase (EC 2.7.7.53), encoded by nac:AQV86_01485.
- AppppA + H2O <-> ATP + AMP + H+ in the cytosol. P1,P4-Bis(5'-Adenosyl)-Tetraphosphate Adenylohydrolase (EC 3.6.1.17, 3.6.1.61), encoded by msv:Mesil_0927.
- H2O + AppppA <-> 2 ADP in the cytosol. Bis(5'-Nucleosyl)-Tetraphosphatase (Symmetrical) (EC 3.6.1.41), encoded by alt:ambt_14810.
- ATP + ADP -> Phosphate + H+ + AppppA in the cytosol. ADP:ATP adenylyltransferase (EC 2.7.7.53), encoded by nac:AQV86_01485.
- H2O + ATP -> ADP + Phosphate + H+ in the cytosol. 3.6.4.9-RXN (EC 3.6.1.15, 3.6.1.3, 3.6.1.5), encoded by emg:BBD33_11060 or bthv:CQJ30_16075 or cbv:U729_1694 or chd:Calhy_0476 or emg:BBD33_04395.
- PRPP + XAN -> PPi + H+ + XMP in the cytosol. Xmp:Pyrophosphate Phosphoribosyltransferase (EC 2.4.2.22, 2.4.2.8), encoded by emg:BBD33_14060.
- H2O + AMP -> Phosphate + Adenosine in the cytosol. 5'-Nucleotidase (EC 3.1.3.5), encoded by emg:BBD33_03365 or eao:BD94_0692.
- ATP + Adenosine -> ADP + AMP + H+ in the cytosol. ADENOSINE-KINASE-RXN (EC 2.7.1.20, 2.7.1.74), encoded by emg:BBD33_09605.
- H2O + L-Glutamine + PRPP -> PPi + L-Glutamate + H+ + 5-Phosphoribosylamine in the cytosol. Glutamine Ribosylpyrophosphate 5-Phosphate Amidotransferase (EC 2.4.2.14), encoded by emg:BBD33_12905.
- 5-Phosphoribosylamine + ATP + Glycine -> GAR + ADP + Phosphate + H+ in the cytosol. Phosphoribosylglycinamide Synthetase (EC 6.3.4.13), encoded by emg:BBD33_12825.
- ApppA + H2O -> ADP + AMP + H+ in the cytosol. Bis(5'-Adenosyl)-Triphosphatase (EC 3.6.1.29), encoded by kdi:Krodi_0287.

Genes: emg:BBD33_07545, emg:BBD33_11635, emg:BBD33_05655, lcp:LC55x_3264, nic:DSQ20_08145, nbv:T478_0418, cpi:Cpin_4352, emg:BBD33_01430, emg:BBD33_10050, roh:FIU89_10615, top:TOPB45_0837, emg:BBD33_00135, lvn:BWR22_08240, seon:BWZ22_11605, asx:CDL62_12635, len:LEP3755_10520, mmic:RN08_1798, laj:A0128_16935, lfs:HFV01_24045, cyc:PCC7424_5004, fse:DI487_15820, cmr:Cycma_3864, mtun:MTUNDRAET4_3141, ter:Tery_3412, dori:FH5T_13955, arp:NIES39_E02730, dfe:Dfer_0962, oxy:HCG48_24790, hlm:DV707_14965, pser:ABRG53_f005, mic:Mic7113_5472, camu:CA2015_3809, emg:BBD33_00525, msv:Mesil_0927, emg:BBD33_06640, emg:BBD33_06650, emg:BBD33_12840, kur:ASO14_2781, emg:BBD33_12830, dex:HWD60_19045, emg:BBD33_07050, bsym:CIT39_26695, rpe:RPE_1761, fer:FNB15_04195, rhz:RHPLAN_51790, emg:BBD33_07055, taz:TREAZ_1731, emg:BBD33_13560, emg:BBD33_12920, emg:BBD33_11900, emg:BBD33_00010, pbq:C3V37_07720, ret:RHE_CH01485, emg:BBD33_10565, awu:BEN71_09365, emg:BBD33_12910, coz:A3Q34_15925, emg:BBD33_02590, emg:BBD33_14060, mlp:MLM_2537, emg:BBD33_01680, mmed:Mame_04742, emg:BBD33_14055, emg:BBD33_02075, emg:BBD33_12825, nac:AQV86_01485, alt:ambt_14810, emg:BBD33_11060, bthv:CQJ30_16075, cbv:U729_1694, chd:Calhy_0476, emg:BBD33_04395, emg:BBD33_12835, emg:BBD33_12820, emg:BBD33_07530, emg:BBD33_03365, eao:BD94_0692, acin:CBP34_04590, emg:BBD33_09605, emg:BBD33_12905, emg:BBD33_14005, kdi:Krodi_0287, emg:BBD33_12925

Subsystem: Purine metabolism